One subsystem of 41447 (GEMsforTrophicLevels), a genome-scale metabolic model of Seriola dumerili: 9 reactions and 18 genes.

- globotriaosylceramide + UDP-N-acetyl-D-galactosamine => globoside + H+ + UDP in the lysosome. Globotriaosylceramide 3-Beta-N-Acetylgalactosaminyltransferase (EC 2.4.1.79), encoded by b3galt8 or LOC111216670.
- globotriaosylceramide + H2O => galactose + LacCer pool in the cytosol. Alpha-Galactosidase (EC 3.2.1.22), encoded by gla.
- globotriaosylceramide + UDP-N-acetyl-D-galactosamine => globoside + H+ + UDP in the cytosol. Globotriaosylceramide 3-Beta-N-Acetylgalactosaminyltransferase (EC 2.4.1.79), encoded by b3galt8 or LOC111216670.
- globoside + H2O => globotriaosylceramide + N-acetylgalactosamine in the cytosol. Beta-N-Acetylhexosaminidase (EC 3.2.1.52), encoded by hexa or hexd or hexb.
- globoside + UDP-galactose => galactosylgloboside + H+ + UDP in the cytosol. HMR 0809 (EC 2.4.1.-), encoded by b3galt8 or LOC111216670.
- CMP-N-acetylneuraminate + galactosylgloboside => CMP + monosialylgalactosylgloboside in the cytosol. Beta-Galactoside Alpha-2, 3-Sialyltransferase (EC 2.4.99.4), encoded by LOC111233201 or LOC111233170 or LOC111233169 or st3gal4 or st3gal2.
- monosialylgalactosylgloboside + UDP-N-acetyl-D-galactosamine => H+ + UDP + V3(NeuAc)2-Gb5Cer in the cytosol. Alpha-N-Acetylneuraminate Alpha-2, 8-Sialyltransferase (EC 2.4.99.8), encoded by st8sia1.
- globoside + UDP-N-acetyl-D-galactosamine => H+ + IV3GalNAca-Gb4Cer + UDP in the cytosol. Globoside Alpha-N-Acetylgalactosaminyltransferase (EC 2.4.1.88), encoded by ENSSDUG00000006982 or ENSSDUG00000007010 or LOC111220711 or gbgt1.
- H2O + IV3GalNAca-Gb4Cer => globoside + N-acetylgalactosamine in the cytosol. Alpha-N-Acetylgalactosaminidase (EC 3.2.1.49), encoded by LOC111227730 or LOC111239406.

Genes: gla, b3galt8, LOC111216670, hexa, hexd, hexb, ENSSDUG00000006982, ENSSDUG00000007010, LOC111220711, gbgt1, LOC111227730, LOC111239406, LOC111233201, LOC111233170, LOC111233169, st3gal4, st3gal2, st8sia1

Subsystem: Glycosphingolipid biosynthesis-globo series